A KEGG organism pathway
Organism: Glycomyces sp. TRM65418 (Prokaryotes > Bacteria > Actinomycetota > Glycomyces)
Genes are placed on KEGG's reference pathway by orthology. The organism may not use every step.

Reaction sequence 1 (genes listed for only part of it)
1. GTP => 2,5-Diamino-6-(5-phospho-D-ribosylamino)pyrimidin-4(3H)-one. GTP + 4 H2O <=> Formate + 2,5-Diamino-6-(5-phospho-D-ribosylamino)pyrimidin-4(3H)-one + 2 Orthophosphate (R00425, EC 3.5.4.25). Catalysed by GTP cyclohydrolase II: K3N28_10125; 3,4-dihydroxy 2-butanone 4-phosphate synthase / GTP cyclohydrolase II: K3N28_15175.
2. 2,5-Diamino-6-(5-phospho-D-ribosylamino)pyrimidin-4(3H)-one => 5-Amino-6-(5'-phosphoribosylamino)uracil. Reaction R03459. No gene is listed for this step.
3. 5-Amino-6-(5'-phosphoribosylamino)uracil => 5-Amino-6-(5'-phospho-D-ribitylamino)uracil. Reaction R03458. No gene is listed for this step.
4. 5-Amino-6-(5'-phospho-D-ribitylamino)uracil => 5-Amino-6-(1-D-ribitylamino)uracil. Reaction R07280. No gene is listed for this step.
5. New starting compound: D-Ribulose 5-phosphate => L-3,4-Dihydroxybutan-2-one 4-phosphate. D-Ribulose 5-phosphate <=> L-3,4-Dihydroxybutan-2-one 4-phosphate + Formate (R07281, EC 4.1.99.12). Catalysed by 3,4-dihydroxy 2-butanone 4-phosphate synthase / GTP cyclohydrolase II: K3N28_15175.
6. 5-Amino-6-(1-D-ribitylamino)uracil + L-3,4-Dihydroxybutan-2-one 4-phosphate => 6,7-Dimethyl-8-(D-ribityl)lumazine. 5-Amino-6-(1-D-ribitylamino)uracil + L-3,4-Dihydroxybutan-2-one 4-phosphate <=> 6,7-Dimethyl-8-(D-ribityl)lumazine + 2 H2O + Orthophosphate (R04457, EC 2.5.1.78). Catalysed by 6,7-dimethyl-8-ribityllumazine synthase: ribH (K3N28_15180).
7. 6,7-Dimethyl-8-(D-ribityl)lumazine => Riboflavin. 2 6,7-Dimethyl-8-(D-ribityl)lumazine <=> Riboflavin + 5-Amino-6-(1-D-ribitylamino)uracil (R00066, EC 2.5.1.9). Catalysed by riboflavin synthase: K3N28_15170.
8. Riboflavin => FMN. ATP + Riboflavin <=> ADP + FMN (R00549, EC 2.7.1.26). Catalysed by riboflavin kinase / FMN adenylyltransferase: K3N28_04250.
9. FMN => FAD. ATP + FMN <=> Diphosphate + FAD (R00161, EC 2.7.7.2). Catalysed by riboflavin kinase / FMN adenylyltransferase: K3N28_04250.

Further reactions
- Dimethylallyl phosphate + Reduced FMN => Prenylated FMNH2. Dimethylallyl phosphate + Reduced FMN <=> Prenylated FMNH2 + Orthophosphate (R11225, EC 2.5.1.129). Catalysed by flavin prenyltransferase: K3N28_06640.
- FMN => Reduced FMN. Reduced FMN + NADP+ <=> FMN + NADPH + H+ (R05706, EC 1.5.1.38). Catalysed by FMN reductase: K3N28_09575.

Name of this pathway: Riboflavin metabolism - Glycomyces sp. TRM65418
KEGG pathway gly00740
Class: Metabolism > Metabolism of cofactors and vitamins
